S phase

Organism: Asparagus officinalis
Source: Plant Reactome R-AOF-9675781; GO: mitotic S phase (GO:0000084)

Inferred computationally, by protein orthology, from the curated rice pathway; names of forms and residue numbers follow that pathway's proteins.

Part of: Mitosis
Sub-pathways:
- Synthesis of DNA

Genes (sub-pathways included) (27): A4U43_C01F16870, A4U43_C01F18770, A4U43_C02F430, A4U43_C04F18800, A4U43_C04F22700, A4U43_C05F16650, LOC109823232, LOC109824352, LOC109824412, LOC109825400, LOC109825967, LOC109828194, LOC109828979, LOC109830588, LOC109830665, LOC109832946, LOC109836584, LOC109837475, LOC109837664, LOC109837963, LOC109838651, LOC109840691, LOC109845383, LOC109846470, LOC109849440, LOC109850145, LOC109851010